Reactions with no subsystem in Bifidobacterium pseudocatenulatum ERR1022356
Subsystem of AGORA2 Bifidobacterium pseudocatenulatum ERR1022356, a genome-scale metabolic model of Bifidobacterium pseudocatenulatum ERR1022356, version 2.01. It holds 3 reactions and 6 genes.

reaction | equation | compartment | EC | gene rule | PMID
ATPS4: ATP synthase (four protons for one ATP) | ADP [cytosol] + 4 H+ [extracellular space] + phosphate [cytosol] => ATP [cytosol] + H2O [cytosol] + 3 H+ [cytosol] | several | 3.6.3.14 | unknown gene and ERR1022356.contigs.RAST.CDS.499 and ERR1022356.contigs.RAST.CDS.497 and unknown genes and ERR1022356.contigs.RAST.CDS.500 and ERR1022356.contigs.RAST.CDS.501 and ERR1022356.contigs.RAST.CDS.498 and unknown gene | -
FRDOr: ferredoxin oxidoreductase | Reduced ferredoxin + NADP+ <=> Oxidized ferredoxin + H+ + NADPH | cytosol | 1.18.1.2 | ERR1022356.contigs.RAST.CDS.316 | -
bio1 | 0.0030965 10-Formyltetrahydrofolate + 0.0030965 2-Demethylmenaquinone 8 + 0.0030965 5-Methyltetrahydrofolate + 0.0030965 acyl carrier protein + 0.025011 Peptidoglycan polymer (n subunits) + 0.0030965 Adenosylcobalamin + 0.42793 L-alanine + 0.0030965 S-Adenosyl-L-methionine + 0.2467 L-arginine + 0.20083 L-asparagine + 0.20083 L-aspartate + 40.1102 ATP + 0.0030965 calcium(2+) + 0.0030965 Chloride + 0.010648 cardiolipin (tetraoctadecanoyl, n-C18:0) + 0.010648 cardiolipin (14-methyl-hexadecanoyl, anteiso-C17) + 0.010648 cardiolipin (15-methyl-hexadecanoyl, iso-C17) + 0.0030965 CoA + 0.0030965 Co2+ + 0.084104 CTP + 0.0030965 Cu2+ + 0.076147 L-cysteine + 0.013943 dATP + 0.018096 dCTP + 0.018096 dGTP + DNA replication + 0.013943 dTTP + 0.0030965 FAD + 0.0030965 Fe2+ + 0.0030965 Fe3+ + 0.21909 L-glutamine + 0.21909 L-glutamate + 0.50987 Glycine + 0.001806 glycerol teichoic acid (n=45), linked, unsubstituted + 0.001806 glycerol teichoic acid (n=45), linked, D-ala substituted + 0.001806 glycerol teichoic acid (n=45), linked, glucose substituted + 0.0030965 Reduced glutathione + 0.13541 GTP + 35.5403 H2O + 0.079264 L-histidine + 0.2418 L-isoleucine + 0.0030965 potassium + 0.37539 L-leucine + 0.28544 L-lysine + 0.1278 L-methionine + 0.0030965 magnesium + 0.0030965 Mn2+ + 0.0030965 Menaquinone 8 + 0.0030965 NAD+ + 0.0030965 NADP+ + 0.010648 phosphatidylethanolamine (dioctadecanoyl, n-C18:0) + 0.010648 Phosphatidylethanolamine (14-methyl-hexadecanoyl, anteiso-C17) + 0.010648 Phosphatidylethanolamine (15-methyl-hexadecanoyl, iso-C17) + 0.010648 Phosphatidylglycerol (dioctadecanoyl, n-C18:0) + 0.010648 Phosphatidylglycerol (14-methyl-hexadecanoyl, anteiso-C17) + 0.010648 Phosphatidylglycerol (15-methyl-hexadecanoyl, iso-C17) + 0.15452 L-phenylalanine + 0.0030965 Protoheme + 0.18435 L-proline + Protein biosynthesis + 0.0030965 Putrescine + 0.0030965 Pyridoxal 5-phosphate + 0.0030965 Ubiquinone-8 + 0.0030965 Riboflavin + RNA transcription + 0.17946 L-serine + 0.0030965 Siroheme + 0.0030965 sulfate + 0.0030965 Spermidine + 0.001885 minor teichoic acid (acetylgalactosamine glucose phosphate, n=30) + 0.0030965 5,6,7,8-Tetrahydrofolate + 0.0030965 Thiamine diphosphate + 0.21107 L-threonine + 0.047202 L-tryptophan + 0.12068 L-tyrosine + 0.025011 Undecaprenyl diphosphate + 0.090832 UTP + 0.35223 L-valine + 0.0030965 Zinc => 0.025011 Peptidoglycan polymer (n-1 subunits) + 40 ADP + 0.0030965 apoprotein + Produced biomass + 0.0030965 Cobinamide + 0.0030965 5,6-Dimethylbenzimidazole + 40 H+ + 39.9969 phosphate + 0.4846 Diphosphate | cytosol | - | - | -